FMN biosynthesis in Pestalotiopsis fici W106-1

Class: Cofactor biosynthesis. Proteins placed by automatic annotation (unreviewed entries).

Sub-pathway: FMN from riboflavin (ATP route)
Step 1 of 1: riboflavin kinase (EC 2.7.1.26). Genes: PFICI_10092 (W3WVZ4), PFICI_03125 (W3XGD9)
  riboflavin + ATP = FMN + ADP + H(+) [RHEA:14357]
